Oxidoreductases: acting on the CH-NH2 group of donors (EC 1.4) in the metabolic network seed_Seed261594_1 of Bacillus anthracis

- L-glutamate:ferredoxin oxidoreductase (transaminating) (rxn12822): 2-oxoglutarate + 2 a reduced ferredoxin [iron-sulfur] cluster + L-glutamine <=> 2 an oxidized ferredoxin [iron-sulfur] cluster + 2 L-glutamate [cytoplasm]. Genes: peg.3703. EC 1.4.7.1
- glycine:oxygen oxidoreductase (deaminating) (rxn00269): glycine + O2 + H2O => glyoxylate + NH4(+) + H2O2 [cytoplasm]. Genes: peg.991. EC 1.4.3.19
- L-Valine:NAD+ oxidoreductase(deaminating) (rxn01045): NADH + H(+) + NH4(+) + 3-methyl-2-oxobutanoate <=> NAD(+) + L-valine + H2O [cytoplasm]. Genes: peg.4351. EC 1.4.1.9, 1.4.1.23
- D-Proline:oxygen oxidoreductase (rxn02071): D-proline + O2 => H2O2 + 1-pyrroline-2-carboxylate [cytoplasm]. Genes: peg.2916. EC 1.4.3.3
- cis-4-Hydroxy-D-proline:oxygen oxidoreductase (deaminating) (rxn02946): cis-4-hydroxy-D-proline + O2 => 4-hydroxy-1-pyrroline-2-carboxylate + H(+) + H2O2 [cytoplasm]. Genes: peg.2916. EC 1.4.3.3
- glycine oxidase (rxn07295): glycine => 2-iminoacetate [cytoplasm]. Genes: peg.991. EC 1.4.3.19
- glycine:lipoylprotein oxidoreductase (decarboxylating and acceptor-aminomethylating) (rxn06377): glycine + Lipoylprotein => CO2 + S Aminomethyldihydrolipoylprotein [cytoplasm]. Genes: peg.4409 and peg.4410. EC 1.4.4.2
- L-glutamate:NAD+ oxidoreductase (deaminating) (rxn00182): NADH + 2-oxoglutarate + H(+) + NH4(+) <=> NAD(+) + L-glutamate + H2O [cytoplasm]. Genes: peg.1697. EC 1.4.1.3, 1.4.1.2
- L-Alanine:NAD+ oxidoreductase (deaminating) (rxn00278): L-alanine + NAD(+) + H2O <=> NADH + H(+) + pyruvate + NH4(+) [cytoplasm]. Genes: peg.861 or peg.4808. EC 1.4.1.1
- L-Aspartic acid:oxygen oxidoreductase (deaminating) (rxn00262): L-aspartate + O2 + H2O => oxaloacetate + NH4(+) + H2O2 [cytoplasm]. Genes: peg.4611. EC 1.4.3.16
- L-Isoleucine:NAD+ oxidoreductase(deaminating) (rxn01573): NADH + (S)-3-methyl-2-oxopentanoate + H(+) + NH4(+) <=> L-isoleucine + NAD(+) + H2O [cytoplasm]. Genes: peg.4351. EC 1.4.1.9
- L-leucine:NAD+ oxidoreductase (deaminating) (rxn00804): NADH + H(+) + 4-methyl-2-oxopentanoate + NH4(+) <=> L-leucine + NAD(+) + H2O [cytoplasm]. Genes: peg.4351. EC 1.4.1.9
- L-aspartate:oxygen oxidoreductase (rxn00338): L-aspartate + O2 => Iminoaspartate + H2O2 [cytoplasm]. Genes: peg.4611. EC 1.4.3.16
